pinocembrin C-glucosylation

Organism: Cicer arietinum ICC4958
Source: Carietinum_icc4958Cyc enzyme list, placed on PMN pathways by enzyme name (computationally predicted pathway/genome database)

Reaction steps:
1. (2S)-pinocembrin + a reduced [NADPH-hemoprotein reductase] + dioxygen => 2,5,7-trihydroxyflavanone + an oxidized [NADPH-hemoprotein reductase] + H2O (EC 1.14.14.162; RXN-14083)
   no enzyme is linked to this step in the database
2. 2,5,7-trihydroxyflavanone + H+ <=> 1-phenyl-3-(2,4,6-trihydroxyphenyl)propane-1,3-dione (RXN-14084; spontaneous)
3. UDP-α-D-glucose + 1-phenyl-3-(2,4,6-trihydroxyphenyl)propane-1,3-dione => 1-phenyl-3-(3-C-glucosyl-2,4,6-trihydroxyphenyl)propane-1,3-dione + UDP + H+ (EC 2.4.1.360; RXN-14085)
   enzyme: 1-phenyl-3-(2,4,6-trihydroxyphenyl)propane-1,3-dione 3-C-glucosyltransferase, encoded by Ca_26529
4. 1-phenyl-3-(3-C-glucosyl-2,4,6-trihydroxyphenyl)propane-1,3-dione => 8-C-glucosyl chrysin + H2O (EC 4.2.1.M14; RXN-14087)
   no enzyme is linked to this step in the database
5. 1-phenyl-3-(3-C-glucosyl-2,4,6-trihydroxyphenyl)propane-1,3-dione => H+ + 6-C-glucosyl chrysin + H2O (EC 4.2.1.M14; RXN-14088)
   no enzyme is linked to this step in the database
   follows step 3

Genes (1): Ca_26529

Identifier: PWY-7189
Synonyms: C-glucosylchrysin biosynthesis
Pathway class: Flavone Biosynthesis
Linked pathways: (2S)-pinocembrin -> pinobanksin biosynthesis
Expected taxonomic range: Viridiplantae
Expected taxonomic range: Viridiplantae
References: PMID 17404902, 1824129, 16651765, 12026171, 11172671, 20647377, 19411659, 16494903

Summary (from the reference record of this pathway):
C-glycosides are widespread in the plant kingdom and have been shown to occur in at least 20 families of angiosperms. Moreover, they have also been found in insects and microbes [PMID 17404902] and are attributed to a broad range of biological activities. They act as antioxidants [PMID 1824129], show antimicrobial activity [PMID 16651765], facilitate mycorrhizal symbioses [PMID 12026171], screen and protect from UV and are valuable agents in preventing lipoprotein oxidation and cancer development [PMID 11172671] in humans. C-glycosideflavonoids represent the largest group of C-glycosides in plants and are especially dominant in cereals such as maize, wheat and rice [PMID 17404902]. The special attachment of the aglycone directly to the C1 of the pyranose ring of a sugar confers high structural stability to the C-glycosides which even withstand acidic treatment. The pathway has been shown to proceed via 2-hydroxyflavanone precursors. This first committed reaction of the pathway is catalyzed by a flavanone 2-hydroxylase which hydoxylates the corresponding flavanones [PMID 20647377]. The C-glycosyltransferase only acts on the open form of the 2-hydroxyflavanones, i.e. dibenzoylmethane tautomers which are subsequently glycosylated in either the 6C or 8C position of the A ring [PMID 19411659]. In vitro experiments showed that upon acidic treatment the 2-hydroxyflavanone glucosides were dehydrated to the corresponding flavones forming a mixture of 6C and 8C-glycosylflavones. However, in planta experiments demonstrated the existence of a C-glycosylflavanone dehydratase which preferentially catalyzed the formation of 6C-glycosylflavones [PMID 19411659]. C-glycosylflavones extracted from rice revealed a pattern of β-D-glucose attached to 6C and β-D-arabinopyranose attached to 8C of the A-ring whereas in wheat the pattern was β-D-glucose in 6C and β-D-xylopyranose in the 8C position [PMID 16494903]. To date the characterized C-glycosyltransferases only act on UDP-α-D-glucose in vitro [PMID 19411659] and the question whether or not one or more C-glycosyltransferases are involved in the pathway remains to be shown. Besides 8C-hexosyl chrysin and 6C-hexosyl chrysin various other C-glycosylflavones in cereals are produced from either (2S)-naringenin (see C-glycosylflavone biosynthesis I) or eriodictyol (see C-glycosylflavone biosynthesis II).
